# Ribosome biogenesis in eukaryotes - Fomitiporia mediterranea
KEGG pathway fme03008
Organism: Fomitiporia mediterranea (Eukaryotes > Fungi > Basidiomycetes > Agaricomycetes)
Derived from the reference map by orthology, which does not show that the pathway is active here.
Class: Genetic Information Processing > Translation

Ribosomes are the cellular factories responsible for making proteins. In eukaryotes, ribosome biogenesis involves the production and correct assembly of four rRNAs and about 80 ribosomal proteins. It requires hundreds of factors not present in the mature particle. In the absence of these proteins, ribosome biogenesis is stalled and cell growth is terminated even under optimal growth conditions. The primary pre-rRNA transcript is assembled into the 90S pre-ribosome, which contains both 40S and 60S assembly factors. Within this complex, the pre-rRNA is cleaved. pre-60S ribosomes are subjected to several sequential processing steps in the nucleoplasm involving numerous assembly intermediates before it is exported to the cytoplasm and matured into the 60S ribosomal subunit. The pre-40S ribosome is matured to the small ribosomal subunit in the cytoplasm by cleavage.

Genes
* FOMMEDRAFT_102788: hypothetical protein [K03115]
* FOMMEDRAFT_141826: hypothetical protein [K03115]
* FOMMEDRAFT_140294: Pkinase-domain-containing protein [K03097; EC 2.7.11.1]
* FOMMEDRAFT_74372: Nrap protein [K14544]
* FOMMEDRAFT_90179: hypothetical protein [K14545]
* FOMMEDRAFT_133654: WD40 repeat-like protein [K14548]
* FOMMEDRAFT_126390: WD40 repeat-like protein [K14549]
* FOMMEDRAFT_105292: hypothetical protein [K14550]
* FOMMEDRAFT_167102: hypothetical protein [K14552]
* FOMMEDRAFT_84175: WD40 repeat-like protein [K14553]
* FOMMEDRAFT_109720: WD40 repeat-like protein [K14554]
* FOMMEDRAFT_167143: WD40 repeat-like protein [K14555]
* FOMMEDRAFT_142017: WD-repeat-containing protein [K14556]
* FOMMEDRAFT_146600: hypothetical protein [K14557]
* FOMMEDRAFT_143630: WD repeat protein [K14558]
* FOMMEDRAFT_106225: Mpp10 protein [K14559]
* FOMMEDRAFT_110205: hypothetical protein [K14560]
* FOMMEDRAFT_141730: Brix-domain-containing protein [K14561]
* FOMMEDRAFT_18118: Fibrillarin [K14563; EC 2.1.1.-]
* FOMMEDRAFT_148902: Nop-domain-containing protein [K14564]
* FOMMEDRAFT_89742: Nop domain-containing protein [K14565]
* FOMMEDRAFT_83902: snRNP subunit [K12845]
* FOMMEDRAFT_139987: putative rRNA pseudouridine synthase [K11131; EC 5.4.99.-]
* FOMMEDRAFT_90168: L30e-like protein [K11129]
* FOMMEDRAFT_134686: Gar1-domain-containing protein [K11128]
* FOMMEDRAFT_95636: Nop10p-domain-containing protein [K11130]
* FOMMEDRAFT_138094: Fcf1-domain-containing protein [K14566]
* FOMMEDRAFT_166900: Utp14-domain-containing protein [K14567]
* FOMMEDRAFT_126202: ribonuclease III [K03685; EC 3.1.26.3]
* FOMMEDRAFT_110102: Nep1-domain-containing protein [K14568; EC 2.1.1.260]
* FOMMEDRAFT_143464: GTP binding protein [K14569]
* FOMMEDRAFT_162190: DUF699-domain-containing protein [K14521; EC 2.3.1.-]
* FOMMEDRAFT_168916: 18S rRNA biogenesis protein [K11108]
* FOMMEDRAFT_113382: POP1-domain-containing protein [K01164; EC 3.1.26.5]
* FOMMEDRAFT_165493: RNase P/MRP, p29 subunit [K03538; EC 3.1.26.5]
* FOMMEDRAFT_69447: hypothetical protein [K14527; EC 3.1.26.5]
* FOMMEDRAFT_101920: PHP domain-like protein [K03539; EC 3.1.26.5]
* FOMMEDRAFT_159526: hypothetical protein [K14530; EC 3.1.26.5]
* FOMMEDRAFT_110616: hypothetical protein [K14570; EC 3.1.-.-]
* FOMMEDRAFT_143323: hypothetical protein [K14570; EC 3.1.-.-]
* FOMMEDRAFT_72008: ribonuclease H-like protein [K13288; EC 3.1.-.-]
* FOMMEDRAFT_122540: P-loop containing nucleoside triphosphate hydrolase protein [K06943]
* FOMMEDRAFT_105546: NGP1NT-domain-containing protein [K14537]
* FOMMEDRAFT_159288: hypothetical protein [K14538]
* FOMMEDRAFT_131433: ribosome biogenesis ATPase RIX7 [K14571]
* FOMMEDRAFT_128491: P-loop containing nucleoside triphosphate hydrolase protein [K14572]
* FOMMEDRAFT_137998: RNA-binding domain-containing protein [K14573]
* FOMMEDRAFT_111028: hypothetical protein [K11883]
* FOMMEDRAFT_145949: kinase-like protein [K14758; EC 2.7.11.1]
* FOMMEDRAFT_22223: kinase-like protein [K14758; EC 2.7.11.1]
* FOMMEDRAFT_124946: ras-domain-containing protein [K07936]
* FOMMEDRAFT_18232: hypothetical protein [K14290]
* FOMMEDRAFT_170603: NMD3-domain-containing protein [K07562]
* FOMMEDRAFT_16975: NTF2-like protein [K14284]
* FOMMEDRAFT_106033: NTF2-like protein [K14285]
* FOMMEDRAFT_117941: translation initiation factor 6 [K03264]
* FOMMEDRAFT_107169: Shwachman-Bodian-diamond syndrome protein [K14574]
* FOMMEDRAFT_114788: P-loop containing nucleoside triphosphate hydrolase protein [K14536; EC 3.6.5.-]
* FOMMEDRAFT_133116: P-loop containing nucleoside triphosphate hydrolase protein [K14539; EC 3.6.1.-]
* FOMMEDRAFT_87222: AAA family ATPase [K14575]
* FOMMEDRAFT_106680: P-loop containing nucleoside triphosphate hydrolase protein [K18532; EC 2.7.4.3]
* FOMMEDRAFT_149198: RIO1-domain-containing protein [K07178; EC 2.7.11.1]
* FOMMEDRAFT_82658: RIO1-domain-containing protein [K07179; EC 2.7.11.1]
* FOMMEDRAFT_170883: hypothetical protein
